Pathway: Biosynthesis of various plant secondary metabolites - Agromyces mangrovi Wang et al. 2018
KEGG pathway amav00999
Organism: Agromyces mangrovi Wang et al. 2018 (Prokaryotes > Bacteria > Actinomycetota > Agromyces)
Projected from a reference pathway through KEGG orthologs, so not all of it need apply to this organism.
Class: Metabolism > Biosynthesis of other secondary metabolites

## Reactions
- L-Methionine => S-Adenosyl-L-methionine. Orthophosphate + Diphosphate + S-Adenosyl-L-methionine <=> ATP + L-Methionine + H2O (R00177, EC 2.5.1.6). Catalysed by S-adenosylmethionine synthetase: metK_1 (GCM10025877_00020), metK_2 (GCM10025877_34460).
- cis-beta-D-Glucosyl-2-hydroxycinnamate => cis-2-Hydroxycinnamate. cis-beta-D-Glucosyl-2-hydroxycinnamate + H2O <=> cis-2-Hydroxycinnamate + D-Glucose (R04998, EC 3.2.1.21). Catalysed by beta-glucosidase: GCM10025877_08720, GCM10025877_16210, GCM10025877_18150, GCM10025877_20200, bglX_1 (GCM10025877_22280), GCM10025877_22320, GCM10025877_22330, GCM10025877_22340, GCM10025877_22500, bglX_2 (GCM10025877_22710), GCM10025877_23570, GCM10025877_23780, GCM10025877_25640; beta-glucosidase: GCM10025877_16230, GCM10025877_18750, GCM10025877_33640.
